# Terpenoid backbone biosynthesis - Methylobacterium mesophilicum
KEGG pathway mmes00900
Organism: Methylobacterium mesophilicum (Prokaryotes > Bacteria > Alphaproteobacteria > Methylobacterium)
Genes are placed on KEGG's reference pathway by orthology. The organism may not use every step.
Only part of this genome's gene assignments is listed here.
Class: Metabolism > Metabolism of terpenoids and polyketides

Terpenoids, also known as isoprenoids, are a large class of natural products consisting of isoprene (C5) units. There are two biosynthetic pathways, the mevalonate pathway and the non-mevalonate pathway or the MEP/DOXP pathway, for the terpenoid building blocks: isopentenyl diphosphate (IPP) and dimethylallyl diphosphate (DMAPP). The action of prenyltransferases then generates higher-order building blocks: geranyl diphosphate (GPP), farsenyl diphosphate (FPP), and geranylgeranyl diphosphate (GGPP), which are the precursors of monoterpenoids (C10), sesquiterpenoids (C15), and diterpenoids (C20), respectively. Condensation of these building blocks gives rise to the precursors of sterols (C30) and carotenoids (C40). The MEP/DOXP pathway is absent in higher animals and fungi, but in green plants the MEP/DOXP and mevalonate pathways co-exist in separate cellular compartments. The MEP/DOXP pathway, operating in the plastids, is responsible for the formation of essential oil monoterpenes and linalyl acetate, some sesquiterpenes, diterpenes, and carotenoids and phytol. The mevalonate pathway, operating in the cytosol, gives rise to triterpenes, sterols, and most sesquiterpenes.

C5 isoprenoid biosynthesis, non-mevalonate pathway (module M00096, partly present)
Step 1: D-Glyceraldehyde 3-phosphate + Pyruvate <=> 1-Deoxy-D-xylulose 5-phosphate. Reaction R05636.
Step 2: 1-Deoxy-D-xylulose 5-phosphate => 2-C-Methyl-D-erythritol 4-phosphate. Reaction R05688.
Step 3: 2-C-Methyl-D-erythritol 4-phosphate => 4-(Cytidine 5'-diphospho)-2-C-methyl-D-erythritol. 2-C-Methyl-D-erythritol 4-phosphate + CTP <=> 4-(Cytidine 5'-diphospho)-2-C-methyl-D-erythritol + Diphosphate (R05633, EC 2.7.7.60). Catalysed by 2-C-methyl-D-erythritol 4-phosphate cytidylyltransferase / 2-C-methyl-D-erythritol 2,4-cyclodiphosphate synthase: MMSR116_23335.
Step 4: 4-(Cytidine 5'-diphospho)-2-C-methyl-D-erythritol => 2-Phospho-4-(cytidine 5'-diphospho)-2-C-methyl-D-erythritol. 4-(Cytidine 5'-diphospho)-2-C-methyl-D-erythritol + ATP <=> 2-Phospho-4-(cytidine 5'-diphospho)-2-C-methyl-D-erythritol + ADP (R05634, EC 2.7.1.148). Catalysed by 4-diphosphocytidyl-2-C-methyl-D-erythritol kinase: MMSR116_12920.
Step 5: 2-Phospho-4-(cytidine 5'-diphospho)-2-C-methyl-D-erythritol => 2-C-Methyl-D-erythritol 2,4-cyclodiphosphate. 2-Phospho-4-(cytidine 5'-diphospho)-2-C-methyl-D-erythritol <=> 2-C-Methyl-D-erythritol 2,4-cyclodiphosphate + CMP (R05637, EC 4.6.1.12). Catalysed by 2-C-methyl-D-erythritol 4-phosphate cytidylyltransferase / 2-C-methyl-D-erythritol 2,4-cyclodiphosphate synthase: MMSR116_23335.
Step 6: 2-C-Methyl-D-erythritol 2,4-cyclodiphosphate => 1-Hydroxy-2-methyl-2-butenyl 4-diphosphate. 2-C-Methyl-D-erythritol 2,4-cyclodiphosphate + 2 Reduced ferredoxin <=> 1-Hydroxy-2-methyl-2-butenyl 4-diphosphate + H2O + 2 Oxidized ferredoxin (R08689, EC 1.17.7.1). Catalysed by (E)-4-hydroxy-3-methylbut-2-enyl-diphosphate synthase: ispG (MMSR116_10040). Alternatively: 1-Hydroxy-2-methyl-2-butenyl 4-diphosphate + H2O + Oxidized flavodoxin <=> 2-C-Methyl-D-erythritol 2,4-cyclodiphosphate + Reduced flavodoxin (R10859, EC 1.17.7.3). Catalysed by (E)-4-hydroxy-3-methylbut-2-enyl-diphosphate synthase: ispG.
Step 7: 1-Hydroxy-2-methyl-2-butenyl 4-diphosphate => Isopentenyl diphosphate. 1-Hydroxy-2-methyl-2-butenyl 4-diphosphate + 2 Reduced ferredoxin + 2 H+ <=> Isopentenyl diphosphate + 2 Oxidized ferredoxin + H2O (R05884, EC 1.17.7.4). Catalysed by 4-hydroxy-3-methylbut-2-en-1-yl diphosphate reductase: ispH (MMSR116_05525).
Step 8: Isopentenyl diphosphate <=> Dimethylallyl diphosphate. Reaction R01123.

Further reactions
* Acetyl-CoA <=> Acetoacetyl-CoA. 2 Acetyl-CoA <=> CoA + Acetoacetyl-CoA (R00238, EC 2.3.1.9). Catalysed by acetyl-CoA C-acetyltransferase: MMSR116_07635, MMSR116_10715, MMSR116_19380, MMSR116_28875.
* 1-Hydroxy-2-methyl-2-butenyl 4-diphosphate => Dimethylallyl diphosphate. Dimethylallyl diphosphate + 2 Oxidized ferredoxin + H2O <=> 1-Hydroxy-2-methyl-2-butenyl 4-diphosphate + 2 Reduced ferredoxin + 2 H+ (R08210, EC 1.17.7.4). Catalysed by 4-hydroxy-3-methylbut-2-en-1-yl diphosphate reductase: ispH.
* trans,trans-Farnesyl diphosphate => all-trans-Octaprenyl diphosphate. trans,trans-Farnesyl diphosphate + 5 Isopentenyl diphosphate <=> all-trans-Octaprenyl diphosphate + 5 Diphosphate (R09248, EC 2.5.1.90). Catalysed by octaprenyl-diphosphate synthase: MMSR116_12945.
* Geranylgeranyl diphosphate => Phytyl diphosphate. Geranylgeranyl diphosphate + 3 H+ + 3 NADPH <=> Phytyl diphosphate + 3 NADP+ (R02063, EC 1.3.1.83). Catalysed by geranylgeranyl diphosphate/geranylgeranyl-bacteriochlorophyllide a reductase: MMSR116_22220.
